One subsystem of phaeogem Pleurocladia lacustris, a genome-scale metabolic model of Pleurocladia lacustris: 3 reactions and 18 genes.

reaction | equation | compartment | EC | gene rule | PMID
RXN0-1132 | a [pyruvate dehydrogenase E2 protein] N6-dihydrolipoyl-L-lysine + NAD+ → a [pyruvate dehydrogenase E2 protein] N6-lipoyl-L-lysine + NADH + H+ | cytosol | - | (P_lacustris_contig1176_1336_1) or (P_lacustris_contig710_13737_1) or (P_lacustris_contig1106_885_1) or (P_lacustris_contig65_13080_1) | -
pyruvate dehydrogenase | pyruvate + a [pyruvate dehydrogenase E2 protein] N6-lipoyl-L-lysine + H+ → a [pyruvate dehydrogenase E2 protein] N6-S-acetyldihydrolipoyl-L-lysine + CO2 | cytosol | - | (P_lacustris_contig170_4439_1) or (P_lacustris_contig710_13737_1) or (P_lacustris_contig445_10614_1) or (P_lacustris_contig63_12855_1) or (P_lacustris_contig16_3888_1) or (P_lacustris_contig152_3492_1) or (P_lacustris_contig35_9279_1) | -
Dihydrolipoamide S-acetyltransferase | CoA + a [pyruvate dehydrogenase E2 protein] N6-S-acetyldihydrolipoyl-L-lysine → acetyl-CoA + a [pyruvate dehydrogenase E2 protein] N6-dihydrolipoyl-L-lysine | cytosol | - | (P_lacustris_contig174_4591_1) or (P_lacustris_contig1312_2251_1) or (P_lacustris_contig1485_3282_1) or (P_lacustris_contig566_12110_1) or (P_lacustris_contig1224_1676_1) or (P_lacustris_contig35_9279_1) or (P_lacustris_contig895_15413_1) or (P_lacustris_contig895_15413_1 and P_lacustris_contig895_15412_1) or (P_lacustris_contig566_12111_1) | -

Subsystem: pyruvate decarboxylation to acetyl CoA